Organism: Litoreibacter janthinus. Proteins placed by automatic annotation (unreviewed entries).

Sub-pathway: menaquinol from 1,4-dihydroxy-2-naphthoate
Step 2 of 2: demethylmenaquinone methyltransferase (EC 2.1.1.163); 2-methoxy-6-polyprenyl-1,4-benzoquinol methylase (EC 2.1.1.201). Genes: ubiE (SAMN04488002_0353, A0A1I6FUN1)
  a 2-demethylmenaquinol + S-adenosyl-L-methionine = a menaquinol + S-adenosyl-L-homocysteine + H(+) [RHEA:42640]
  a 2-methoxy-6-(all-trans-polyprenyl)benzene-1,4-diol + S-adenosyl-L-methionine = a 5-methoxy-2-methyl-3-(all-trans-polyprenyl)benzene-1,4-diol + S-adenosyl-L-homocysteine + H(+) [RHEA:28286]

Pathway: menaquinone biosynthesis (quinol/quinone metabolism) in Litoreibacter janthinus.
